Organism: Actinobacillus lignieresii. Proteins placed by automatic annotation (unreviewed entries).

Sub-pathway: glutathione from L-cysteine and L-glutamate
Step 1 of 2: glutamate--cysteine ligase (EC 6.3.2.2); glutathione synthase (EC 6.3.2.3). Genes: gshA (NCTC4191_01625, A0A380U347)
  L-cysteine + L-glutamate + ATP = gamma-L-glutamyl-L-cysteine + ADP + phosphate + H(+) [RHEA:13285]
  gamma-L-glutamyl-L-cysteine + glycine + ATP = glutathione + ADP + phosphate + H(+) [RHEA:13557]

Pathway: glutathione biosynthesis (sulfur metabolism) in Actinobacillus lignieresii.
